Receptor: LRP11
Organism: Pan troglodytes

Ligands in cell-cell communication lists:
LTF: listed by ConnectomeDB2025; inferred from the human pair; PMID 1464627